Organism: Plasmodium falciparum

Inferred computationally, by protein orthology, from the curated human pathway; names of forms and residue numbers follow that pathway's proteins.

Steps:

(1) Release of Cytochrome c from mitochondria
Reaction: Homologues of CYCS [mitochondrial intermembrane space] → Homologues of CYCS [cytosol]
Where:
  Homologues of CYCS = any of CYCS (PF3D7_1311700), CYCS (PF3D7_1404100)
Evidence (PubMed): 12660240, 12941691

Genes (2): PF3D7_1311700, PF3D7_1404100

These steps make up the pathway: Release of apoptotic factors from the mitochondria
Reactome R-PFA-111457

Parent pathway: Apoptotic factor-mediated response

Evidence (PubMed): 10913597, 12660240, 15077149, 12941691